# Amino acid metabolism > biosynthesis > glutamate family > histidine > histidinol-phosphate aminotransferase

Organism: Aquilegia oxysepala
Source: MapMan bin assignment (PLAZA 5.0)

Genes assigned to this bin (1):
- Aqoxy6G00120

Identifier: 4.1.1.2.7
Parent bin: Amino acid metabolism > biosynthesis > glutamate family > histidine
